Organism: Daucus carota
Source: MapMan bin assignment (PLAZA 5.0)

Genes assigned to this bin (1):
- DCAR_003751

MapMan bin: RNA biosynthesis > organelle machinery > RNA polymerase activities > plastid-encoded RNA polymerase (PEP) complex > essential co-factor components > component PAP7/TAC14
Identifier: 15.6.1.2.2.7
Parent bin: RNA biosynthesis > organelle machinery > RNA polymerase activities > plastid-encoded RNA polymerase (PEP) complex > essential co-factor components
